Histidine biosynthesis I

Organism: Digitaria exilis
Source: Plant Reactome R-DEX-1119509; GO: L-histidine biosynthetic process (GO:0000105)

Inferred computationally, by protein orthology, from the curated rice pathway; names of forms and residue numbers follow that pathway's proteins.

Parent pathway: Amino acid biosynthesis

Steps in order:

Step 1: ATP phosphoribosyltransferase
PRPP + ATP → phosphoribosyl-ATP + PPi
Compartment: plastid stroma
Enzyme or catalyst: Homologues of ATP phosphoribosyltransferase (LOC_OS03G04169.1), ATP phosphoribosyltransferase activity (EC 2.4.2.17)
Where:
  PRPP = 5-O-phosphono-alpha-D-ribofuranosyl diphosphate
  phosphoribosyl-ATP = 1-(5-phospho-D-ribosyl)-ATP
  Homologues of ATP phosphoribosyltransferase (LOC_OS03G04169.1) = any of Dexi2A01G0021260, Dexi2B01G0019880, Dexi9B01G0047320, Dexi9A01G0047910
Next: step 2

Step 2: Phosphoribosyl-ATP pyrophosphatase
phosphoribosyl-ATP + H2O → PPi + phosphoribosyl-AMP
Compartment: plastid stroma
Enzyme or catalyst: Dexi5A01G0012990, phosphoribosyl-ATP diphosphatase activity (EC 3.6.1.31)
Where:
  phosphoribosyl-AMP = 1-(5-phospho-beta-D-ribosyl)-5'-AMP
Next: step 3

Step 3: Phosphoribosyl-AMP cyclohydrolase
phosphoribosyl-AMP + H2O → phosphoribosylformiminoAICAR-phosphate
Compartment: plastid stroma
Enzyme or catalyst: Dexi5A01G0012990, phosphoribosyl-AMP cyclohydrolase activity (EC 3.5.4.19)
Where:
  phosphoribosylformiminoAICAR-phosphate = 1-(5-phospho-beta-D-ribosyl)-5-[(5-phospho-beta-D-ribosylamino)methylideneamino]imidazole-4-carboxamide
Next: step 4

Step 4: N-(5'-phospho-D-ribosylformimino)-5-amino-1-(5''-phosphoribosyl)-4- imidazole carboxamide isomerase
phosphoribosylformiminoAICAR-phosphate → phosphoribulosylformimino-AICAR-P
Compartment: plastid stroma
Enzyme or catalyst: Dexi3A01G0024520, 1-(5-phosphoribosyl)-5-[(5-phosphoribosylamino)methylideneamino]imidazole-4-carboxamide isomerase activity (EC 5.3.1.16)
Where:
  phosphoribulosylformimino-AICAR-P = 5-[(5-phospho-1-deoxy-D-ribulos-1-ylimino)methylamino]-1-(5-phospho-beta-D-ribosyl)imidazole-4-carboxamide
Next: step 5

Step 5: Imidazoleglycerol phosphate synthase
phosphoribulosylformimino-AICAR-P + L-Gln → D-erythro-imidazole-glycerol-phosphate + L-Glu + AICAR
Compartment: plastid stroma
Enzyme or catalyst: Dexi3A01G0024520, pentosyltransferase activity (EC 2.4.2)
Where:
  L-Gln = L-glutamine zwitterion
  D-erythro-imidazole-glycerol-phosphate = D-erythro-1-(imidazol-4-yl)glycerol 3-phosphate
  L-Glu = L-glutamate(1-)
  AICAR = 5-amino-1-(5-phospho-D-ribosyl)imidazole-4-carboxamide(2-)
Next: step 6

Step 6: Imidazoleglycerol-phosphate dehydratase
D-erythro-imidazole-glycerol-phosphate → imidazole acetol-phosphate + H2O
Compartment: plastid stroma
Enzyme or catalyst: Homologues of imidazoleglycerol-phosphate dehydratase (LOC_OS04G52710.1), imidazoleglycerol-phosphate dehydratase activity (EC 4.2.1.19)
Where:
  imidazole acetol-phosphate = 3-(imidazol-4-yl)-2-oxopropyl dihydrogen phosphate
  Homologues of imidazoleglycerol-phosphate dehydratase (LOC_OS04G52710.1) = any of Dexi7B01G0019760, Dexi7A01G0018970
Next: step 7

Step 7: Histidinol-phosphate aminotransferase
imidazole acetol-phosphate + L-Glu → L-histidinol-phosphate + 2OG
Compartment: plastid stroma
Enzyme or catalyst: Homologues of histidinol-phosphate transferase (LOC_OS02G47940.1), L-histidinol-phosphate:2-oxoglutarate transaminase activity (EC 2.6.1.9)
Where:
  2OG = 2-oxoglutarate(2-)
  Homologues of histidinol-phosphate transferase (LOC_OS02G47940.1) = any of Dexi3B01G0034480, Dexi3A01G0033060
Next: step 8

Step 8: Histidinol-phosphatase
L-histidinol-phosphate + H2O → L-histidinol + Pi
Compartment: plastid stroma
Enzyme or catalyst: Dexi5A01G0011700, histidinol-phosphatase activity (EC 3.1.3.15)
Next: step 9

Step 9: Histidinol dehydrogenase
L-histidinol + NAD+ → NADH + L-histidinal
Compartment: plastid stroma
Enzyme or catalyst: Homologues of histidinol dehydrogenase (LOC_OS01G13190.1), histidinol dehydrogenase activity (EC 1.1.1.23)
Where:
  Homologues of histidinol dehydrogenase (LOC_OS01G13190.1) = any of Dexi9B01G0005970, Dexi9B01G0044480, Dexi9A01G0006280, Dexi9A01G0045220
Next: step 10

Step 10: Histidinol dehydrogenase
NAD+ [plastid stroma] + H2O [plastid stroma] + L-histidinal [plastid stroma] → L-His [cytosol] + NADH [plastid stroma]
Enzyme or catalyst: Homologues of histidinol dehydrogenase (LOC_OS01G13190.1) [plastid stroma], histidinol dehydrogenase activity (EC 1.1.1.23)
Where:
  L-His = L-histidine zwitterion

Genes (15): Dexi2A01G0021260, Dexi2B01G0019880, Dexi3A01G0024520, Dexi3A01G0033060, Dexi3B01G0034480, Dexi5A01G0011700, Dexi5A01G0012990, Dexi7A01G0018970, Dexi7B01G0019760, Dexi9A01G0006280, Dexi9A01G0045220, Dexi9A01G0047910, Dexi9B01G0005970, Dexi9B01G0044480, Dexi9B01G0047320